Pathway: Tryptophan metabolism - Virgibacillus natechei
KEGG pathway vnt00380
Organism: Virgibacillus natechei (Prokaryotes > Bacteria > Bacilli > Virgibacillus)
The steps and any description are KEGG's general ones. This genome's genes are matched to them by orthology.
Class: Metabolism > Amino acid metabolism

Tryptophan metabolism, tryptophan => kynurenine => 2-aminomuconate (module M00038, partly present):
Step 1: L-Tryptophan => L-Formylkynurenine. L-Tryptophan + Oxygen <=> L-Formylkynurenine (R00678, EC 1.13.11.11). Catalysed by tryptophan 2,3-dioxygenase: kynA (OLD84_05400).
Step 2: L-Formylkynurenine => L-Kynurenine. L-Formylkynurenine + H2O <=> Formate + L-Kynurenine (R01959, EC 3.5.1.9). Catalysed by arylformamidase: OLD84_16935, kynB (OLD84_05405).
Step 3: L-Kynurenine => 3-Hydroxy-L-kynurenine. Reaction R01960. No gene is listed for this step.
Step 4: 3-Hydroxy-L-kynurenine => 3-Hydroxyanthranilate. 3-Hydroxy-L-kynurenine + H2O <=> 3-Hydroxyanthranilate + L-Alanine (R02668, EC 3.7.1.3). Catalysed by kynureninase: kynU (OLD84_05410).
Step 5: 3-Hydroxyanthranilate => 2-Amino-3-carboxymuconate semialdehyde. Reaction R02665. No gene is listed for this step.
Step 6: 2-Amino-3-carboxymuconate semialdehyde => 2-Aminomuconate semialdehyde. 2-Amino-3-carboxymuconate semialdehyde <=> 2-Aminomuconate semialdehyde + CO2 (R04323, EC 4.1.1.45). Catalysed by aminocarboxymuconate-semialdehyde decarboxylase: OLD84_14555.
Step 7: 2-Aminomuconate semialdehyde => 2-Aminomuconate. 2-Aminomuconate semialdehyde + NAD+ + H2O <=> 2-Aminomuconate + H+ + NADH (R03889, EC 1.2.1.32). Catalysed by aminomuconate-semialdehyde/2-hydroxymuconate-6-semialdehyde dehydrogenase: OLD84_14535, OLD84_14660.

Further reactions:
Anthranilate => 3-Hydroxyanthranilate. Anthranilate + FADH2 + Oxygen <=> 3-Hydroxyanthranilate + FAD + H2O (R09517, EC 1.14.14.8). Catalysed by FAD reductase [NAD(P)H]: OLD84_18510.
3-Hydroxyanthranilate => Cinnavalininate. 2 3-Hydroxyanthranilate + 4 Oxygen <=> Cinnavalininate + 2 Superoxide + 2 Hydrogen peroxide + 2 H+ (R02670, EC 1.11.1.6). Catalysed by catalase: OLD84_18100, OLD84_02795, OLD84_04610, OLD84_07870.
Indole-3-acetaldehyde => Indole-3-acetate. Indole-3-acetaldehyde + NAD+ + H2O <=> Indole-3-acetate + NADH + H+ (R02678, EC 1.2.1.3). Catalysed by aldehyde dehydrogenase (NAD+): OLD84_14505, OLD84_14630, OLD84_03960, OLD84_06330, OLD84_10530.
L-Formylkynurenine => Formylanthranilate. L-Formylkynurenine + H2O <=> Formylanthranilate + L-Alanine (R03936, EC 3.7.1.3). Catalysed by kynureninase: kynU.
Formylanthranilate => Anthranilate. Formylanthranilate + H2O <=> Formate + Anthranilate (R00988, EC 3.5.1.9). Catalysed by arylformamidase: OLD84_16935, kynB.
L-Kynurenine => Anthranilate. L-Kynurenine + H2O <=> Anthranilate + L-Alanine (R00987, EC 3.7.1.3). Catalysed by kynureninase: kynU.
3-Hydroxykynurenamine => 4,8-Dihydroxyquinoline. 3-Hydroxykynurenamine + Oxygen <=> 4,8-Dihydroxyquinoline + Ammonia + Hydrogen peroxide (R04907, EC 1.4.3.4). Catalysed by monoamine oxidase: OLD84_18310, OLD84_18335.
2-Oxoadipate => Glutaryl-CoA. 2-Oxoadipate + CoA + NAD+ <=> Glutaryl-CoA + CO2 + NADH + H+ (R01933, EC 1.2.1.-). Catalysed by dihydrolipoyl dehydrogenase: lpdA (OLD84_08315), lpdA (OLD84_10590); 2-oxoglutarate dehydrogenase E2 component (dihydrolipoamide succinyltransferase): odhB (OLD84_06780).
Acetoacetyl-CoA => Acetyl-CoA. 2 Acetyl-CoA <=> CoA + Acetoacetyl-CoA (R00238, EC 2.3.1.9). Catalysed by acetyl-CoA C-acetyltransferase: OLD84_14310, OLD84_17330.
5-Hydroxy-N-formylkynurenine => 5-Hydroxykynurenine. 5-Hydroxy-N-formylkynurenine + H2O <=> 5-Hydroxykynurenine + Formate (R04911, EC 3.5.1.9). Catalysed by arylformamidase: OLD84_16935, kynB.
5-Hydroxykynurenamine => 4,6-Dihydroxyquinoline. 5-Hydroxykynurenamine + H2O + Oxygen <=> 4,6-Dihydroxyquinoline + Ammonia + Hydrogen peroxide + H2O (R04908, EC 1.4.3.4). Catalysed by monoamine oxidase: OLD84_18310, OLD84_18335.
Serotonin => 5-Hydroxyindoleacetaldehyde. Serotonin + H2O + Oxygen <=> 5-Hydroxyindoleacetaldehyde + Ammonia + Hydrogen peroxide (R02908, EC 1.4.3.4). Catalysed by monoamine oxidase: OLD84_18310, OLD84_18335.
5-Hydroxyindoleacetaldehyde => 5-Hydroxyindoleacetate. 5-Hydroxyindoleacetaldehyde + NAD+ + H2O <=> 5-Hydroxyindoleacetate + H+ + NADH (R04903, EC 1.2.1.3). Catalysed by aldehyde dehydrogenase (NAD+): OLD84_14505, OLD84_14630, OLD84_03960, OLD84_06330, OLD84_10530.
Tryptamine => Indole-3-acetaldehyde. Tryptamine + H2O + Oxygen <=> Indole-3-acetaldehyde + Ammonia + Hydrogen peroxide (R02173, EC 1.4.3.4). Catalysed by monoamine oxidase: OLD84_18310, OLD84_18335.

Compounds on the reference map, across all species:
Acetyl-CoA; L-Tryptophan; Anthranilate; 2-Oxoadipate; L-Kynurenine; Indolepyruvate; Acetoacetyl-CoA; Tryptamine; Indole; Glutaryl-CoA; 3-Hydroxyanthranilate; Indole-3-acetaldehyde; 5-Hydroxy-L-tryptophan; Serotonin; Crotonoyl-CoA; Indole-3-acetate; Indole-3-ethanol; N-Acetylserotonin; 7,8-Dihydroxykynurenate; (S)-3-Hydroxybutanoyl-CoA; 7,8-Dihydro-7,8-dihydroxykynurenate; 4-(2-Aminophenyl)-2,4-dioxobutanoate; Melatonin; 4-Hydroxy-2-quinolinecarboxylic acid; 2-Aminophenol; 2-Aminophenoxazin-3-one; N-Acetylisatin; 2-Aminomuconate; N-Acetylindoxyl; Xanthurenic acid; (Indol-3-yl)acetamide; L-Formylkynurenine; 2,3-Dihydroxyindole; Indole-3-acetaldehyde oxime; 3-Indoleacetonitrile; 3-Hydroxy-L-kynurenine; (Indol-3-yl)glycolaldehyde; gamma-Oxalocrotonate; 2-Formylaminobenzaldehyde; Quinolinate; 2-Aminomuconate semialdehyde; 2-Amino-3-carboxymuconate semialdehyde; 5-Hydroxyindoleacetaldehyde; 5-Hydroxyindoleacetate; 3-Hydroxykynurenamine; 4,8-Dihydroxyquinoline; 5-Hydroxykynurenamine; 4,6-Dihydroxyquinoline; Cinnavalininate; 5-(3'-Carboxy-3'-oxopropenyl)-4,6-dihydroxypicolinate; Formyl-N-acetyl-5-methoxykynurenamine; 6-Hydroxymelatonin; 3-Methylindolepyruvate; 4-(2-Amino-3-hydroxyphenyl)-2,4-dioxobutanoate; 5-Hydroxyindolepyruvate; Formyl-5-hydroxykynurenamine; 5-Hydroxy-N-formylkynurenine; 5-Hydroxykynurenine; 4-(2-Amino-5-hydroxyphenyl)-2,4-dioxobutanoate; Formylanthranilate; 5-(2'-Formylethyl)-4,6-dihydroxypicolinate; 5-(2'-Carboxyethyl)-4,6-dihydroxypicolinate; 5-(3'-Carboxy-3'-oxopropyl)-4,6-dihydroxypicolinate; Indoxyl; 5-Methoxytryptamine; 5-Methoxyindoleacetate; 6-Hydroxykynurenate; 8-Methoxykynurenate; 3-Methoxyanthranilate; 5-Hydroxyindoleacetylglycine; 3-Methyldioxyindole; 2-Formaminobenzoylacetate; Glucobrassicin; N-Methylserotonin; N-Methyltryptamine; Skatole; Picolinic acid; Indolylmethylthiohydroximate; Indolylmethyl-desulfoglucosinolate; S-(Indolylmethylthiohydroximoyl)-L-cysteine; N-Hydroxyl-tryptamine; (R)-(Indol-3-yl)lactate; 2-Oxoindole-3-acetate

Related pathways:
Glycolysis / Gluconeogenesis; Benzoate degradation; Phenylalanine, tyrosine and tryptophan biosynthesis; Aminobenzoate degradation; Nicotinate and nicotinamide metabolism
